Purine nucleoside salvage in Microbacterium proteolyticum

Class: Purine metabolism. Proteins placed by automatic annotation (unreviewed entries).

Member: purine-nucleoside phosphorylase (EC 2.4.2.1). Genes: FHS07_000461 (A0A7W5GF34)
  a purine 2'-deoxy-D-ribonucleoside + phosphate = a purine nucleobase + 2-deoxy-alpha-D-ribose 1-phosphate [RHEA:36431]
